A KEGG organism pathway
Organism: Mycolicibacter terrae (Prokaryotes > Bacteria > Actinomycetota > Mycolicibacter)
The steps and any description are KEGG's general ones. This genome's genes are matched to them by orthology.

Genes
  rpoB (4434518_00668): DNA-directed RNA polymerase subunit beta [K03043; EC 2.7.7.6]
  rpoC (4434518_00669): DNA-directed RNA polymerase subunit beta' [K03046; EC 2.7.7.6]
  rpoA (4434518_03267): DNA-directed RNA polymerase subunit alpha [K03040; EC 2.7.7.6]
  rpoZ (4434518_02224): DNA-directed RNA polymerase subunit omega [K03060; EC 2.7.7.6]

The pathway described above: RNA polymerase - Mycolicibacter terrae
KEGG pathway mter03020
Class: Genetic Information Processing > Transcription
